# pindolol pharmacodynamics pathway

Organism: Chlorocebus sabaeus
Source: Rat Genome Database Pathway Ontology annotations
Evidence codes: ISO sequence orthology

The pathway of pindolol-target interaction and of the biochemical or physiological responses to drug. The drug is non-selective blocker of adrenergic receptor beta. Genetic variations can cause differences in the response of the organism to the drug.

Genes annotated directly: ISO from SMPDB (59):
- TPM1 (tropomyosin 1)
- KCNJ11 (potassium inwardly rectifying channel subfamily J member 11)
- PRKACA (protein kinase cAMP-activated catalytic subunit alpha)
- KCNIP2 (potassium voltage-gated channel interacting protein 2)
- SNTB2 (syntrophin beta 2)
- KCNE2 (potassium voltage-gated channel subfamily E regulatory subunit 2)
- KCNJ3 (potassium inwardly rectifying channel subfamily J member 3)
- SNTA1 (syntrophin alpha 1)
- DLG1 (discs large MAGUK scaffold protein 1)
- ATP1B1 (ATPase Na+/K+ transporting subunit beta 1)
- CHRM2 (cholinergic receptor muscarinic 2)
- CACNA1G (calcium voltage-gated channel subunit alpha1 G)
- ATP1A2 (ATPase Na+/K+ transporting subunit alpha 2)
- ATP1B2 (ATPase Na+/K+ transporting subunit beta 2)
- KCNE1 (potassium voltage-gated channel subfamily E regulatory subunit 1)
- ATP1A4 (ATPase Na+/K+ transporting subunit alpha 4)
- SCN5A (sodium voltage-gated channel alpha subunit 5)
- ABCC9 (ATP binding cassette subfamily C member 9)
- KCNQ1 (potassium voltage-gated channel subfamily Q member 1)
- SLC8A1 (solute carrier family 8 member A1)
- TNNI3 (troponin I3, cardiac type)
- PLN (phospholamban)
- SNTB1 (syntrophin beta 1)
- KCNJ8 (potassium inwardly rectifying channel subfamily J member 8)
- CACNA1H (calcium voltage-gated channel subunit alpha1 H)
- CACNB1 (calcium voltage-gated channel auxiliary subunit beta 1)
- ABCC8 (ATP binding cassette subfamily C member 8)
- CACNA2D2 (calcium voltage-gated channel auxiliary subunit alpha2delta 2)
- AGTR1 (angiotensin II receptor type 1)
- PRKAR1A (protein kinase cAMP-dependent type I regulatory subunit alpha)
- HCN4 (hyperpolarization activated cyclic nucleotide gated potassium channel 4)
- ADRB1 (adrenoceptor beta 1)
- ATP2A2 (ATPase sarcoplasmic/endoplasmic reticulum Ca2+ transporting 2)
- TNNT3 (troponin T3, fast skeletal type)
- KCNJ2 (potassium inwardly rectifying channel subfamily J member 2)
- FXYD2 (FXYD domain containing ion transport regulator 2)
- KCND3 (potassium voltage-gated channel subfamily D member 3)
- TNNT2 (troponin T2, cardiac type)
- CALM1 (calmodulin 1)
- ATP1B4 (ATPase Na+/K+ transporting family member beta 4)
- KCNJ5 (potassium inwardly rectifying channel subfamily J member 5)
- CACNA1C (calcium voltage-gated channel subunit alpha1 C)
- KCNA5 (potassium voltage-gated channel subfamily A member 5)
- KCNH2 (potassium voltage-gated channel subfamily H member 2)
- TPM2 (tropomyosin 2)
- MYLK (myosin light chain kinase)
- ATP1B3 (ATPase Na+/K+ transporting subunit beta 3)
- TNNI2 (troponin I2, fast skeletal type)
- TNNC2 (troponin C2, fast skeletal type)
- ITPR1 (inositol 1,4,5-trisphosphate receptor type 1)
- KCNK1 (potassium two pore domain channel subfamily K member 1)
- TNNI1 (troponin I1, slow skeletal type)
- RYR2 (ryanodine receptor 2)
- ATP1A3 (ATPase Na+/K+ transporting subunit alpha 3)
- TNNC1 (troponin C1, slow skeletal and cardiac type)
- TNNT1 (troponin T1, slow skeletal type)
- ATP1A1 (ATPase Na+/K+ transporting subunit alpha 1)
- KCNJ4 (potassium inwardly rectifying channel subfamily J member 4)
- PLCB1 (phospholipase C beta 1)

Identifier: PW:0002264
Parent terms: is a pindolol drug pathway
